Organism: Spraguea lophii 42_110. Proteins placed by automatic annotation (unreviewed entries).

Sub-pathway: phosphatidylglycerol from CDP-diacylglycerol
Step 1 of 2: CDP-diacylglycerol--glycerol-3-phosphate 1-phosphatidyltransferase (EC 2.7.8.5). Genes: SLOPH_1443 (S7XUN7)
  a CDP-1,2-diacyl-sn-glycerol + sn-glycerol 3-phosphate = a 1,2-diacyl-sn-glycero-3-phospho-(1'-sn-glycero-3'-phosphate) + CMP + H(+) [RHEA:12593]

Pathway: phosphatidylglycerol biosynthesis (phospholipid metabolism) in Spraguea lophii 42_110.
